# Pantothenate and CoA biosynthesis - Paracoccus contaminans
KEGG pathway pcon00770
Organism: Paracoccus contaminans (Prokaryotes > Bacteria > Alphaproteobacteria > Paracoccus)
The steps and any description are KEGG's general ones. This genome's genes are matched to them by orthology.
Class: Metabolism > Metabolism of cofactors and vitamins

Coenzyme A biosynthesis, pantothenate => CoA (module M00120, complete in this genome)
1) Pantothenate => D-4'-Phosphopantothenate. ATP + Pantothenate <=> ADP + D-4'-Phosphopantothenate (R03018, EC 2.7.1.33). Catalysed by type III pantothenate kinase: B0A89_01310.
2) D-4'-Phosphopantothenate => (R)-4'-Phosphopantothenoyl-L-cysteine. CTP + D-4'-Phosphopantothenate + L-Cysteine <=> CMP + Diphosphate + (R)-4'-Phosphopantothenoyl-L-cysteine (R04231, EC 6.3.2.5). Catalysed by phosphopantothenoylcysteine decarboxylase / phosphopantothenate---cysteine ligase: B0A89_09395.
3) (R)-4'-Phosphopantothenoyl-L-cysteine => Pantetheine 4'-phosphate. (R)-4'-Phosphopantothenoyl-L-cysteine <=> Pantetheine 4'-phosphate + CO2 (R03269, EC 4.1.1.36). Catalysed by phosphopantothenoylcysteine decarboxylase / phosphopantothenate---cysteine ligase: B0A89_09395.
4) Pantetheine 4'-phosphate <=> Dephospho-CoA. ATP + Pantetheine 4'-phosphate <=> Diphosphate + Dephospho-CoA (R03035, EC 2.7.7.3). Catalysed by pantetheine-phosphate adenylyltransferase: B0A89_02155.
5) Dephospho-CoA => CoA. ATP + Dephospho-CoA <=> ADP + CoA (R00130, EC 2.7.1.24). Catalysed by dephospho-CoA kinase: B0A89_05755.

Further reactions
- L-Valine <=> 3-Methyl-2-oxobutanoic acid. L-Valine + 2-Oxoglutarate <=> 3-Methyl-2-oxobutanoic acid + L-Glutamate (R01214, EC 2.6.1.42). Catalysed by branched-chain amino acid aminotransferase: B0A89_03575.
- 3-Aminopropanal => beta-Alanine. 3-Aminopropanal + NAD+ + H2O <=> beta-Alanine + NADH + H+ (R00904, EC 1.2.1.3). Catalysed by aldehyde dehydrogenase (NAD+): B0A89_04770, B0A89_07585, B0A89_14290.
- Pantetheine 4'-phosphate <=> Dephospho-CoA. Dephospho-CoA + H2O <=> Pantetheine 4'-phosphate + AMP (R03036, EC 3.6.1.9). Catalysed by nucleoside triphosphate diphosphatase: B0A89_10400.
- CoA + Apo-[acyl-carrier protein] => Acyl-carrier protein + Adenosine 3',5'-bisphosphate. CoA + Apo-[acyl-carrier protein] <=> Adenosine 3',5'-bisphosphate + Acyl-carrier protein (R01625, EC 2.7.8.7). Catalysed by holo-[acyl-carrier protein] synthase: B0A89_07335.
- Pyruvate => (S)-2-Acetolactate. (S)-2-Acetolactate + CO2 <=> 2 Pyruvate (R00226, EC 2.2.1.6). Catalysed by acetolactate synthase I/II/III large subunit: B0A89_03050, B0A89_11345; acetolactate synthase I/III small subunit: B0A89_11335.
- (S)-2-Acetolactate => (R)-2,3-Dihydroxy-3-methylbutanoate. (R)-2,3-Dihydroxy-3-methylbutanoate + NADP+ <=> (S)-2-Acetolactate + NADPH + H+ (R04439, EC 1.1.1.86). Catalysed by ketol-acid reductoisomerase: B0A89_07115.
- (R)-2,3-Dihydroxy-3-methylbutanoate => 3-Methyl-2-oxobutanoic acid. (R)-2,3-Dihydroxy-3-methylbutanoate <=> 3-Methyl-2-oxobutanoic acid + H2O (R04441, EC 4.2.1.9). Catalysed by dihydroxy-acid dehydratase: B0A89_03115.
- 3-Ureidopropionate => beta-Alanine. 3-Ureidopropionate + H2O <=> beta-Alanine + CO2 + Ammonia (R00905, EC 3.5.1.6). Catalysed by beta-ureidopropionase / N-carbamoyl-L-amino-acid hydrolase: B0A89_00215, B0A89_11875.
- Pantetheine => Pantetheine 4'-phosphate. ATP + Pantetheine <=> ADP + Pantetheine 4'-phosphate (R02971, EC 2.7.1.33). Catalysed by type III pantothenate kinase: B0A89_01310.
- N-((R)-Pantothenoyl)-L-cysteine => (R)-4'-Phosphopantothenoyl-L-cysteine. ATP + N-((R)-Pantothenoyl)-L-cysteine <=> ADP + (R)-4'-Phosphopantothenoyl-L-cysteine (R04391, EC 2.7.1.33). Catalysed by type III pantothenate kinase: B0A89_01310.

Modules complete in this genome
- Valine/isoleucine biosynthesis, pyruvate => valine / 2-oxobutanoate => isoleucine (M00019)
- Coenzyme A biosynthesis, pantothenate => CoA (M00120)
